L-arginine biosynthesis in Starkeya nomas

Class: Amino-acid biosynthesis. Proteins placed by automatic annotation (unreviewed entries).

Sub-pathway: N(2)-acetyl-L-ornithine from L-glutamate
Step 1 of 4: amino-acid N-acetyltransferase (EC 2.3.1.1); glutamate N-acetyltransferase (EC 2.3.1.35). Genes: argJ (STARVERO_02838, A0A5S9PE59)
  L-glutamate + acetyl-CoA = N-acetyl-L-glutamate + CoA + H(+) [RHEA:24292]
  N(2)-acetyl-L-ornithine + L-glutamate = N-acetyl-L-glutamate + L-ornithine [RHEA:15349]
Step 2 of 4: acetylglutamate kinase (EC 2.7.2.8). Genes: argB (STARVERO_04003, A0A5S9Q311)
  N-acetyl-L-glutamate + ATP = N-acetyl-L-glutamyl 5-phosphate + ADP [RHEA:14629]
Step 3 of 4: N-acetyl-gamma-glutamyl-phosphate reductase (EC 1.2.1.38). Genes: argC (STARVERO_00901, A0A5S9NFV6)
  N-acetyl-L-glutamate 5-semialdehyde + phosphate + NADP(+) = N-acetyl-L-glutamyl 5-phosphate + NADPH + H(+) [RHEA:21588]
Step 4 of 4: acetylornithine transaminase (EC 2.6.1.11). Genes: aruC (STARVERO_04226, A0A5S9Q880)
  N(2)-acetyl-L-ornithine + 2-oxoglutarate = N-acetyl-L-glutamate 5-semialdehyde + L-glutamate [RHEA:18049]

Sub-pathway: carbamoyl phosphate from bicarbonate
Step 1 of 1: carbamoyl-phosphate synthase (glutamine-hydrolyzing) (EC 6.3.5.5). Genes: carA (STARVERO_01789, A0A5S9NVS0)
  hydrogencarbonate + L-glutamine + 2 ATP + H2O = carbamoyl phosphate + L-glutamate + 2 ADP + phosphate + 2 H(+) [RHEA:18633]
  L-glutamine + H2O = L-glutamate + NH4(+) [RHEA:15889]
Step 1 of 1: carbamoyl-phosphate synthase (glutamine-hydrolyzing) (EC 6.3.5.5); carbamoyl-phosphate synthase (ammonia) (EC 6.3.4.16). Genes: carB (STARVERO_01790, A0A5S9NVT1)
  hydrogencarbonate + L-glutamine + 2 ATP + H2O = carbamoyl phosphate + L-glutamate + 2 ADP + phosphate + 2 H(+) [RHEA:18633]
  hydrogencarbonate + NH4(+) + 2 ATP = carbamoyl phosphate + 2 ADP + phosphate + 2 H(+) [RHEA:18029]

Sub-pathway: L-arginine from L-ornithine and carbamoyl phosphate
Step 2 of 3: argininosuccinate synthase (EC 6.3.4.5). Genes: argG (STARVERO_03248, A0A5S9PMP2)
  L-citrulline + L-aspartate + ATP = 2-(N(omega)-L-arginino)succinate + AMP + diphosphate + H(+) [RHEA:10932]
Step 3 of 3: argininosuccinate lyase (EC 4.3.2.1). Genes: argH (STARVERO_03343, A0A5S9PPS6)
  2-(N(omega)-L-arginino)succinate = fumarate + L-arginine [RHEA:24020]
